Organism: Actinidia chinensis
Source: MapMan bin assignment (PLAZA 5.0)

Genes assigned to this bin (2):
- Actinidia08951
- Actinidia26380

MapMan bin: Protein homeostasis > ubiquitin-proteasome system > ubiquitin-fold protein conjugation > ubiquitin conjugation (ubiquitylation) > ubiquitin-ligase E3 activities > RING-domain E3 ligase activities > RING-H2-class ligase activities > ubiquitin protein ligase (BRIZ)
Identifier: 19.2.2.1.4.3.3.4
Parent bin: Protein homeostasis > ubiquitin-proteasome system > ubiquitin-fold protein conjugation > ubiquitin conjugation (ubiquitylation) > ubiquitin-ligase E3 activities > RING-domain E3 ligase activities > RING-H2-class ligase activities
